FoxO signaling pathway - Paramormyrops kingsleyae
KEGG pathway pki04068
Organism: Paramormyrops kingsleyae (Eukaryotes > Animals > Fishes > other Teleostei)
Projected from a reference pathway through KEGG orthologs, so not all of it need apply to this organism.
Class: Environmental Information Processing > Signal transduction

The forkhead box O (FOXO) family of transcription factors regulates the expression of genes in cellular physiological events including apoptosis, cell-cycle control, glucose metabolism, oxidative stress resistance, and longevity. A central regulatory mechanism of FOXO proteins is phosphorylation by the serine-threonine kinase Akt/protein kinase B (Akt/PKB), downstream of phosphatidylinositol 3-kinase (PI3K), in response to insulin or several growth factors. Phosphorylation at three conserved residues results in the export of FOXO proteins from the nucleus to the cytoplasm, thereby decreasing expression of FOXO target genes. In contrast, the stress-activated c-Jun N-terminal kinase (JNK) and the energy sensing AMP-activated protein kinase (AMPK), upon oxidative and nutrient stress stimuli phosphorylate and activate FoxOs. Aside from PKB, JNK and AMPK, FOXOs are regulated by multiple players through several post-translational modifications, including phosphorylation, but also acetylation, methylation and ubiquitylation.

## Interactions and regulation (reference wiring, genes placed by orthology)
* tgfb5 group (tgfb5, tgfb2, tgfb3, 111838013 [TGFB1], 111841476 [TGFB1], 111844437 [TGFB3]) activates tgfbr2l group (tgfbr2l, tgfbr2b, 111838972 [TGFBR1], 111851387 [TGFBR1]).
* tgfbr2l group activates smad3.
* ADP activates stk11.
* stk11 activates prkaa2 group (prkaa2, prkaa1, prkab1b, prkag1, prkag3a, 111841036 [PRKAB], 111842029 [PRKAB], 111845832 [PRKAG], 111851656 [PRKAG]) and foxo1a group (foxo1a, foxo3b, foxo4, 111850649 [FOXO1], 111857894 [FOXO3], 111834606 [FOXO4], 111839670 [FOXO6], 111848797 [FOXO6]) by phosphorylation.
* prkaa2 group activates foxo1a group by phosphorylation.
* AMP activates stk11.
* smad10a/smad4b activates smad3.
* mapk8a group (mapk8a, mapk9, mapk10, 111839372 [JNK], 111848368 [JNK], 111855469 [JNK]) activates foxo1a group by phosphorylation.
* 111837545 [STK4] activates foxo1a group by phosphorylation.
* nlk1/nlk2 inhibits foxo1a group by phosphorylation.
* igf3/igf1 activates igf1rb/igf1ra.
* igf1rb/igf1ra activates irs1 group (irs1, irs4b, 111854483 [IRS1], 111860932 [IRS1], 111841535 [IRS2], 111843667 [IRS2], 111851414 [IRS2]).
* irs1 group activates pik3cd group (pik3cd, pik3ca, pik3cb, pik3r3b, pik3r1, pik3r2, 111836364 [PIK3CA_B_D], 111853566 [PIK3CA_B_D], 111847640 [PIK3R1_2_3], 111856594 [PIK3R1_2_3]).
* pik3cd group activates Phosphatidylinositol-3,4,5-trisphosphate.
* Phosphatidylinositol-3,4,5-trisphosphate activates 111833435 [PDPK1]/111846388 [PDPK1].
* 111833435 [PDPK1]/111846388 [PDPK1] activates chuk/ikbkb, akt1 group (akt1, akt3a, akt2, 111850633 [AKT], 111861008 [AKT]) and sgk1 group (sgk1, sgk2a, sgk3, 111839665 [SGK1], 111844555 [SGK1]) by phosphorylation.
* sgk1 group inhibits foxo1a group by phosphorylation.
* akt1 group activates chuk/ikbkb by phosphorylation.
* akt1 group inhibits foxo1a group by phosphorylation.
* chuk/ikbkb inhibits foxo1a group by phosphorylation.
* chuk/ikbkb inhibits ptenb/111858884 [PTEN].
* ptenb/111858884 [PTEN] inhibits Phosphatidylinositol-3,4,5-trisphosphate by dephosphorylation.
* ins activates 111847562 [INSR]/111860235 [INSR].
* 111847562 [INSR]/111860235 [INSR] activates irs1 group.
* setd7 inhibits foxo1a group by methylation.
* L-Glutamate activates grm1b.
* grm1b binds homer1b group (homer1b, homer2, homer1, 111835157 [HOMER], 111846761 [HOMER], 111860229 [HOMER]) and agap2.
* homer1b group indirectly activates pik3cd group.
* agap2 indirectly activates pik3cd group.
* il6 indirectly activates stat3/111856019 [STAT3].
* stat3/111856019 [STAT3] activates foxo1a group.
* il10 indirectly activates stat3/111856019 [STAT3].
* csnk1e/111845253 [CSNK1E] activates foxo1a group by phosphorylation.
* mapk14a group (mapk14a, mapk11, mapk12a, mapk13, 111840348 [P38], 111856186 [P38]) activates foxo1a group by phosphorylation.
* cdk2 inhibits foxo1a group by phosphorylation.
* 111836885 [PRMT1]/111851370 [PRMT1] activates foxo1a group by methylation.
* usp7 inhibits foxo1a group.
* foxo1a group induces expression of ccnb1 group (ccnb1, ccnb2, ccnp, ccnb3, 111846694 [CCNB2]), ccnd1 group (ccnd1, ccndx, ccnd2, 111851230 [CCND2], 111858241 [CCND2]), ccng2, cdkn2, cdkn2d/111856339 [CDKN2D], cdkn1d/cdkn1a/111844683 [CDKN1A], cdkn1b/111858596 [CDKN1B], rbl2, plk1 group (plk1, plk2b, plk3, plk4, 111849137 [PLK1]), gadd45ga group (gadd45ga, gadd45b, gadd45a, 111839275 [GADD45], 111839280 [GADD45], 111839282 [GADD45]), faslg, bcl2l11, tnfsf10 group (tnfsf10, 111852751 [TNFSF10], 111853445 [TNFSF10], 111854392 [TNFSF10]), bcl6ab/111837599 [BCL6], bnip3/111839152 [BNIP3], atg12, gabarapl2 group (gabarapl2, 111833948 [GABARAP], 111850628 [GABARAP], 111854487 [GABARAP]), cat, sod2, atm, pck1/pck2, g6pc1a.1/g6pc/g6pc3, 111842105 [IL7R], klf2a/111847593 [KLF2], s1pr1/s1pr4, rag1/rag2 and fbxo25/fbxo32.
* egf activates egfra/111841598 [EGFR].
* egfra/111841598 [EGFR] activates grb2a/grb2b.
* grb2a/grb2b activates 111835740 [SOS]/111836934 [SOS].
* 111835740 [SOS]/111836934 [SOS] activates hras group (hras, kras, nras, 111840699 [HRAS], 111842404 [KRAS]).
* hras group activates braf group (braf, raf1b, raf1a, araf).
* braf group activates map2k1/map2k2/map2k2a by phosphorylation.
* map2k1/map2k2/map2k2a activates mapk3/mapk1 by phosphorylation.
* mapk3/mapk1 inhibits foxo1a group by phosphorylation.

## Genes
* rbl2 (111832715): retinoblastoma-like protein 2 [K16332]
* cdkn1b (111833308): cyclin-dependent kinase inhibitor 1B [K06624]
* 111833435: 3-phosphoinositide-dependent protein kinase 1-like isoform X1 [K06276; EC 2.7.11.1]
* grb2a (111833563): growth factor receptor-bound protein 2-like isoform X1 [K04364]
* cdkn2d (111833605): cyclin-dependent kinase inhibitor 2D [K06623]
* nlk1 (111833736): serine\/threonine-protein kinase NLK2-like [K04468; EC 2.7.11.24]
* 111833948: gamma-aminobutyric acid receptor-associated protein-like 1 [K08341]
* grb2b (111834215): growth factor receptor-bound protein 2 [K04364]
* igf3 (111834375): insulin-like growth factor I [K05459]
* 111834606: forkhead box protein O3-like [K12358]
* prkaa2 (111834803): 5'-AMP-activated protein kinase catalytic subunit alpha-2 isoform X1 [K07198; EC 2.7.11.31]
* faslg (111834820): tumor necrosis factor ligand superfamily member 6-like [K04389]
* pik3r3b (111834821): phosphatidylinositol 3-kinase regulatory subunit gamma isoform X1 [K02649]
* sgk3 (111834824): serine\/threonine-protein kinase Sgk3-like [K13304; EC 2.7.11.1]
* 111835157: homer protein homolog 3-like isoform X1 [K15010]
* tgfb5 (111835201): transforming growth factor beta-2-like isoform X1 [K13376]
* pck1 (111835223): phosphoenolpyruvate carboxykinase, cytosolic [GTP] [K01596; EC 4.1.1.32]
* ccnb1 (111835495): G2/mitotic-specific cyclin-B1 [K05868]
* pck2 (111835611): phosphoenolpyruvate carboxykinase [GTP], mitochondrial isoform X1 [K01596; EC 4.1.1.32]
* pik3r1 (111835615): phosphatidylinositol 3-kinase regulatory subunit alpha isoform X1 [K02649]
* 111835740: son of sevenless [K03099]
* mapk3 (111835825): mitogen-activated protein kinase 1-like [K04371; EC 2.7.11.24]
* mapk14a (111835993): mitogen-activated protein kinase 14A isoform X1 [K04441; EC 2.7.11.24]
* irs1 (111836028): insulin receptor substrate 1 [K16172]
* foxo4 (111836359): forkhead box protein O4-like [K12358]
* 111836364: phosphatidylinositol 4,5-bisphosphate 3-kinase catalytic subunit alpha isoform-like isoform X1 [K00922; EC 2.7.1.153]
* map2k2 (111836645): dual specificity mitogen-activated protein kinase kinase 2 [K04369; EC 2.7.12.2]
* stk11 (111836657): serine/threonine-protein kinase STK11 [K07298; EC 2.7.11.1]
* bcl6ab (111836679): B-cell lymphoma 6 protein isoform X1 [K15618]
* braf (111836730): serine/threonine-protein kinase B-raf isoform X1 [K04365; EC 2.7.11.1]
* chuk (111836749): inhibitor of nuclear factor kappa-B kinase subunit alpha [K04467; EC 2.7.11.10]
* ccndx (111836806): G1/S-specific cyclin-D2-like [K10151]
* 111836885: protein arginine N-methyltransferase 1 isoform X1 [K11434; EC 2.1.1.319]
* 111836934: son of sevenless [K03099]
* plk3 (111836956): serine/threonine-protein kinase PLK3-like isoform X1 [K08862; EC 2.7.11.21]
* agap2 (111837095): arf-GAP with GTPase, ANK repeat and PH domain-containing protein 1-like isoform X1 [K17848]
* raf1b (111837477): RAF proto-oncogene serine/threonine-protein kinase isoform X1 [K04366; EC 2.7.11.1]
* 111837545: serine/threonine kinase 4 [K04411]
* 111837599: B-cell lymphoma 6 protein homolog isoform X1 [K15618]
* foxg1a (111837776): forkhead box protein G1 [K09385]
* 111838013: transforming growth factor beta-1-like [K13375]
* smad10a (111838434): mothers against decapentaplegic homolog 4 [K04501]
* akt1 (111838854): RAC-alpha serine\/threonine-protein kinase-like [K04456; EC 2.7.11.1]
* 111838972: TGF-beta receptor type-1 isoform X1 [K04674; EC 2.7.11.30]
* 111839152: BCL2/adenovirus E1B 19 kDa protein-interacting protein 3-like isoform X1 [K15464]
* gadd45ga (111839168): growth arrest and DNA damage-inducible protein GADD45 gamma [K04402]
* homer1b (111839186): homer protein homolog 1-like isoform X1 [K15010]
* 111839275: growth arrest and DNA damage-inducible protein GADD45 gamma-like [K04402]
* 111839280: growth arrest and DNA damage-inducible protein GADD45 gamma-like [K04402]
* 111839282: growth arrest and DNA damage-inducible protein GADD45 gamma-like [K04402]
* plk2b (111839330): serine/threonine-protein kinase PLK2 [K08861; EC 2.7.11.21]
* prkab1b (111839331): 5'-AMP-activated protein kinase, regulatory beta subunit [K07199]
* 111839372: mitogen-activated protein kinase 10-like isoform X1 [K04440; EC 2.7.11.24]
* ccng2 (111839429): cyclin-G2 [K10146]
* 111839665: serine/threonine-protein kinase Sgk1-like [K13302; EC 2.7.11.1]
* 111839670: forkhead box protein O6-like [K17847]
* sgk2a (111840297): serine/threonine-protein kinase Sgk2 [K13303; EC 2.7.11.1]
* raf1a (111840300): RAF proto-oncogene serine\/threonine-protein kinase-like isoform X1 [K04366; EC 2.7.11.1]
* 111840348: mitogen-activated protein kinase 14A-like isoform X1 [K04441; EC 2.7.11.24]
* 111840699: GTPase HRas-like [K02833]
* 111841036: 5'-AMP-activated protein kinase, regulatory beta subunit [K07199]
* sod2 (111841153): superoxide dismutase [Mn], mitochondrial isoform X1 [K04564; EC 1.15.1.1]
* sgk1 (111841179): serine/threonine-protein kinase Sgk1 isoform X1 [K13302; EC 2.7.11.1]
* fbxo25 (111841291): F-box only protein 25 isoform X1 [K10305]
* 111841476: transforming growth factor beta-1-like isoform X1 [K13375]
* 111841535: insulin receptor substrate 2 [K07187]
* 111841598: epidermal growth factor receptor-like [K04361; EC 2.7.10.1]
* 111842029: 5'-AMP-activated protein kinase, regulatory beta subunit [K07199]
* 111842105: interleukin-7 receptor subunit alpha-like [K05072]
* skp2 (111842164): S-phase kinase-associated protein 2 [K03875]
* 111842404: GTPase KRas-like [K07827]
* stat3 (111842512): signal transducer and activator of transcription 3 isoform X1 [K04692]
* cdkn1d (111843121): cyclin-dependent kinase inhibitor 1-like [K06625]
* 111843207: CREB-binding protein-like isoform X1 [K04498; EC 2.3.1.48]
* 111843667: insulin receptor substrate 2 [K07187]
* plk4 (111844198): serine/threonine-protein kinase PLK4 isoform X1 [K08863; EC 2.7.11.21]
* 111844437: transforming growth factor beta-3-like [K13377]
* 111844555: serine/threonine-protein kinase Sgk1-like [K13302; EC 2.7.11.1]
* s1pr1 (111844589): sphingosine 1-phosphate receptor 1 [K04288]
* gadd45b (111844594): growth arrest and DNA damage-inducible protein GADD45 beta [K04402]
* 111844683: cyclin-dependent kinase inhibitor 1-like [K06625]
* araf (111844715): serine/threonine-protein kinase A-Raf [K08845; EC 2.7.11.1]
* atm (111844902): serine-protein kinase ATM [K04728; EC 2.7.11.1]
* homer2 (111844941): homer protein homolog 2-like isoform X1 [K15010]
* ccnb2 (111844972): G2/mitotic-specific cyclin-B2 [K21770]
* igf1rb (111845000): insulin-like growth factor 1 receptor [K05087; EC 2.7.10.1]
* g6pc1a.1 (111845136): glucose-6-phosphatase-like [K01084; EC 3.1.3.9]
* g6pc (111845140): glucose-6-phosphatase [K01084; EC 3.1.3.9]
* ep300a (111845232): histone acetyltransferase p300-like isoform X1 [K04498; EC 2.3.1.48]
* 111845253: casein kinase I-like [K08960; EC 2.7.11.1]
* fbxo32 (111845255): F-box only protein 32 [K10305]
* plk1 (111845541): serine/threonine-protein kinase PLK1 [K06631; EC 2.7.11.21]
* smad3 (111845594): mothers against decapentaplegic homolog 3 [K23605]
* map2k1 (111845607): dual specificity mitogen-activated protein kinase kinase 1 [K04368; EC 2.7.12.2]
* kras (111845660): GTPase KRas isoform X1 [K07827]
* mapk11 (111845666): mitogen-activated protein kinase 11-like isoform X1 [K04441; EC 2.7.11.24]
* mapk12a (111845679): mitogen-activated protein kinase 12-like [K04441; EC 2.7.11.24]
* igf1ra (111845734): insulin-like growth factor 1 receptor isoform X1 [K05087; EC 2.7.10.1]
* atg12 (111845781): ubiquitin-like protein ATG12 [K08336]
* 111845832: 5'-AMP-activated protein kinase, regulatory gamma subunit [K07200]
* egfra (111845900): epidermal growth factor receptor-like isoform X1 [K04361; EC 2.7.10.1]
* irs4b (111846317): insulin receptor substrate 2 [K07187]
* 111846388: 3-phosphoinositide-dependent protein kinase 1-like [K06276; EC 2.7.11.1]
* gadd45a (111846472): growth arrest and DNA damage-inducible protein GADD45 alpha [K04402]
* igf1 (111846569): LOW QUALITY PROTEIN: insulin-like growth factor I [K05459]
* 111846694: G2/mitotic-specific cyclin-B2-like isoform X1 [K21770]
* 111846761: homer protein homolog 2-like [K15010]
* il6 (111846921): interleukin-6 [K05405]
* setd7 (111847325): histone-lysine N-methyltransferase SETD7 [K11431; EC 2.1.1.364]
* 111847562: insulin receptor-like [K04527; EC 2.7.10.1]
* 111847593: Krueppel-like factor 2 [K17845]
* 111847640: phosphatidylinositol 3-kinase regulatory subunit gamma-like isoform X1 [K02649]
* gabarapl2 (111848076): gamma-aminobutyric acid receptor-associated protein-like 2 [K08341]
* 111848368: mitogen-activated protein kinase 8 isoform X1 [K04440; EC 2.7.11.24]
* bnip3 (111848387): BCL2/adenovirus E1B 19 kDa protein-interacting protein 3 [K15464]
* g6pc3 (111848647): glucose-6-phosphatase 3 [K01084; EC 3.1.3.9]
* 111848797: forkhead box protein O6-like [K17847]
* 111849137: serine/threonine-protein kinase PLK1-like isoform X1 [K06631; EC 2.7.11.21]
* usp7 (111849192): ubiquitin carboxyl-terminal hydrolase 7 isoform X1 [K11838; EC 3.4.19.12]
* egf (111849374): pro-epidermal growth factor isoform X1 [K04357]
* cat (111849713): catalase [K03781; EC 1.11.1.6]
* homer1 (111849875): homer protein homolog 1 [K15010]
* prkaa1 (111849957): 5'-AMP-activated protein kinase catalytic subunit alpha-1 isoform X1 [K07198; EC 2.7.11.31]
* mapk8a (111850356): mitogen-activated protein kinase 8 isoform X1 [K04440; EC 2.7.11.24]
* tnfsf10 (111850468): tumor necrosis factor ligand superfamily member 10-like isoform X1 [K04721]
* 111850628: gamma-aminobutyric acid receptor-associated protein [K08341]
* 111850633: RAC-beta serine\/threonine-protein kinase isoform X1 [K04456; EC 2.7.11.1]
* 111850649: forkhead box protein O1-A-like [K07201]
* mapk9 (111850762): mitogen-activated protein kinase 9-like [K04440; EC 2.7.11.24]
* ins (111850821): insulin isoform X1 [K04526]
* mdm2 (111851197): E3 ubiquitin-protein ligase Mdm2 [K06643; EC 2.3.2.27]
* 111851230: G1/S-specific cyclin-D2-like isoform X1 [K10151]
* foxo1a (111851322): forkhead box protein O1-A-like [K07201]
* 111851370: protein arginine N-methyltransferase 1-B-like [K11434; EC 2.1.1.319]
* 111851387: TGF-beta receptor type-1-like [K04674; EC 2.7.11.30]
* 111851414: insulin receptor substrate 2 [K07187]
* tgfb2 (111851556): transforming growth factor beta-2 [K13376]
* 111851656: 5'-AMP-activated protein kinase, regulatory gamma subunit [K07200]
* ccnd1 (111851863): G1/S-specific cyclin-D1 [K04503]
* gabarapl2 (111851952): gamma-aminobutyric acid receptor-associated protein-like 2 [K08341]
* bcl2l11 (111852322): bcl-2-like protein 11 [K16341]
* 111852346: forkhead box protein G1-like [K09385]
* akt3a (111852355): RAC-gamma serine/threonine-protein kinase [K04456; EC 2.7.11.1]
* tgfb3 (111852442): transforming growth factor beta-3 [K13377]
* mapk10 (111852585): mitogen-activated protein kinase 10 isoform X1 [K04440; EC 2.7.11.24]
* 111852751: tumor necrosis factor ligand superfamily member 10 [K04721]
* cdkn1a (111852946): cyclin-dependent kinase inhibitor 1-like isoform X1 [K06625]
* csnk1e (111853200): casein kinase I [K08960; EC 2.7.11.1]
* 111853235: histone acetyltransferase p300-like isoform X1 [K04498; EC 2.3.1.48]
* pik3cd (111853393): phosphatidylinositol 4,5-bisphosphate 3-kinase catalytic subunit delta isoform [K00922; EC 2.7.1.153]
* 111853445: tumor necrosis factor ligand superfamily member 10-like [K04721]
* 111853566: phosphatidylinositol 4,5-bisphosphate 3-kinase catalytic subunit alpha isoform [K00922; EC 2.7.1.153]
* ptenb (111853698): phosphatidylinositol 3,4,5-trisphosphate 3-phosphatase and dual-specificity protein phosphatase PTEN isoform X1 [K01110; EC 3.1.3.16, 3.1.3.48, 3.1.3.67]
* mapk13 (111853904): mitogen-activated protein kinase 13-like [K04441; EC 2.7.11.24]
* nras (111853914): GTPase NRas [K07828]
* prkag1 (111854327): 5'-AMP-activated protein kinase subunit gamma-1 [K07200]
* ikbkb (111854363): inhibitor of nuclear factor kappa-B kinase subunit beta [K07209; EC 2.7.11.10]
* 111854392: CD40 ligand-like [K04721]
* il10 (111854443): interleukin-10 [K05443]
* slc2a4 (111854450): solute carrier family 2, facilitated glucose transporter member 4 [K07191]
* 111854483: insulin receptor substrate 1 [K16172]
* 111854487: gamma-aminobutyric acid receptor-associated protein-like [K08341]
* cdk2 (111854723): cyclin-dependent kinase 2 [K02206; EC 2.7.11.22]
* sirt1 (111855069): NAD-dependent protein deacetylase sirtuin-1 [K11411; EC 2.3.1.286]
* 111855469: mitogen-activated protein kinase 9-like isoform X1 [K04440; EC 2.7.11.24]
* 111856019: signal transducer and activator of transcription 3-like [K04692]
* 111856186: mitogen-activated protein kinase 14A-like isoform X1 [K04441; EC 2.7.11.24]
* 111856339: cyclin-dependent kinase inhibitor 2D [K06623]
* nlk2 (111856400): serine/threonine-protein kinase NLK isoform X1 [K04468; EC 2.7.11.24]
* foxo3b (111856450): forkhead box protein O3 [K09408]
* smad4b (111856532): mothers against decapentaplegic homolog 4 isoform X1 [K04501]
* 111856594: phosphatidylinositol 3-kinase regulatory subunit alpha-like [K02649]
* ccnb3 (111856891): G2/mitotic-specific cyclin-B3 [K21771]
* tgfbr2l (111857200): TGF-beta receptor type-2-like [K04388; EC 2.7.11.30]
* ccnd2 (111857566): G1/S-specific cyclin-D2 isoform X1 [K10151]
* mapk1 (111857802): mitogen-activated protein kinase 1 [K04371; EC 2.7.11.24]
* tgfbr2b (111857846): TGF-beta receptor type-2 isoform X1 [K04388; EC 2.7.11.30]
* 111857894: forkhead box protein O3-like [K09408]
* grm1b (111857957): metabotropic glutamate receptor 1-like isoform X1 [K04603]
* 111858241: G1/S-specific cyclin-D2-like [K10151]
* prkag3a (111858357): 5'-AMP-activated protein kinase subunit gamma-3 isoform X1 [K07200]
* 111858596: cyclin-dependent kinase inhibitor 1B [K06624]
* 111858884: phosphatidylinositol 3,4,5-trisphosphate 3-phosphatase and dual-specificity protein phosphatase PTEN-like isoform X1 [K01110; EC 3.1.3.16, 3.1.3.48, 3.1.3.67]
* cdkn2 (111859259): cyclin-dependent kinase 4 inhibitor B-like [K04685]
* rag1 (111859427): V(D)J recombination-activating protein 1 [K10628; EC 2.3.2.27]
* rag2 (111859495): V(D)J recombination-activating protein 2 [K10988]
* hras (111859528): GTPase HRas [K02833]
* 111860229: homer protein homolog 3-like isoform X1 [K15010]
* 111860235: insulin receptor-like [K04527; EC 2.7.10.1]
* s1pr4 (111860329): sphingosine 1-phosphate receptor 4 [K04293]
* map2k2a (111860367): dual specificity mitogen-activated protein kinase kinase 2 [K04369; EC 2.7.12.2]
* pik3r2 (111860386): phosphatidylinositol 3-kinase regulatory subunit beta [K02649]
* klf2a (111860418): Krueppel-like factor 2 [K17845]
* pik3ca (111860453): phosphatidylinositol 4,5-bisphosphate 3-kinase catalytic subunit alpha isoform [K00922; EC 2.7.1.153]
* ccnp (111860540): cyclin N-terminal domain-containing protein 2 [K21770]
* foxg1c (111860551): forkhead box protein G1-like isoform X1 [K09385]
* crebbpa (111860582): CREB-binding protein-like isoform X1 [K04498; EC 2.3.1.48]
* pik3cb (111860909): phosphatidylinositol 4,5-bisphosphate 3-kinase catalytic subunit beta isoform [K00922; EC 2.7.1.153]
* 111860932: insulin receptor substrate 1 [K16172]
* akt2 (111860965): RAC-beta serine/threonine-protein kinase isoform X1 [K04456; EC 2.7.11.1]
* 111861008: RAC-alpha serine\/threonine-protein kinase [K04456; EC 2.7.11.1]
* sgk3 (111861148): serine/threonine-protein kinase Sgk3 isoform X1 [K13304; EC 2.7.11.1]

## Compounds on the reference map, across all species
ADP; AMP; L-Glutamate; D-Glucose; Phosphatidylinositol-3,4,5-trisphosphate

## Related pathways
* Glycolysis / Gluconeogenesis; Citrate cycle (TCA cycle); Oxidative phosphorylation; MAPK signaling pathway; Cell cycle; Ubiquitin mediated proteolysis; Autophagy - animal; Apoptosis; TGF-beta signaling pathway; Insulin signaling pathway
